Carbohydrate-active enzymes of one genome, by CAZy family (locus or protein name [GenBank protein]).
Glycoside Hydrolases (GH) in 33 proteins; GlycosylTransferases (GT) in 50 proteins; Polysaccharide Lyases (PL) in 2 proteins; Carbohydrate Esterases (CE) in 4 proteins; Auxiliary Activitys (AA) in 3 proteins; Carbohydrate-Binding Modules (CBM) in 11 proteins

GH3 (2): HLB40_09710 (NagZ) [QNR50871.1]; HLB40_06695 (BglX) [QNR49189.1]
GH13 (4): HLB40_13785 [QNR50542.1]; HLB40_13790 (TreS) [QNR50543.1]; HLB40_24135 (TreC) [QNR46726.1]; HLB40_13855 [QNR50555.1]
GH17 (1): HLB40_08415 [QNR49523.1]
GH17+GT2 (1): HLB40_05685 [QNR48998.1]
GH18 (1): HLB40_16245 [QNR45249.1]
GH18+CBM12 (1): HLB40_10115 [QNR49840.1]
GH19 (1): HLB40_06105 [QNR49076.1]
GH23 (3): HLB40_05245 (MltF) [QNR48911.1]; HLB40_09645 [QNR49760.1]; HLB40_21145 [QNR46158.1]
GH23+CBM50+CBM50 (1): HLB40_13215 [QNR50434.1]
GH39 (1): HLB40_25890 [QNR47053.1]
GH50 (1): HLB40_06370 [QNR49127.1]
GH68 (1): HLB40_24435 [QNR46781.1]
GH73 (1): HLB40_07900 (FlgJ) [QNR49423.1]
GH77 (1): HLB40_13860 (MalQ) [QNR50556.1]
GH102 (1): HLB40_28205 [QNR47487.1]
GH103 (2): HLB40_26635 (MltB) [QNR47191.1]; HLB40_26600 [QNR47185.1]
GH186 (2): HLB40_02010 [QNR48297.1]; HLB40_05440 [QNR48949.1]
GHnc (4): HLB40_18450 [QNR45661.1]; HLB40_14480 [QNR50902.1]; HLB40_08900 (MltG) [QNR49616.1]; HLB40_26630 [QNR47190.1]
GT2 (12): HLB40_14425 [QNR50665.1]; HLB40_21300 [QNR46188.1]; HLB40_00905 (PgaC) [QNR48088.1]; HLB40_24000 [QNR46699.1]; HLB40_02015 (MdoH) [QNR48298.1]; HLB40_21310 [QNR46190.1]; HLB40_05035 [QNR50849.1]; HLB40_21270 [QNR46182.1]; HLB40_14660 (ArnC) [QNR50709.1]; HLB40_25870 [QNR50996.1]; HLB40_14430 [QNR50666.1]; HLB40_02320 [QNR48358.1]
GT2+GT2 (2): HLB40_07955 [QNR49433.1]; HLB40_07915 [QNR49426.1]
GT4 (14): HLB40_23335 [QNR46572.1]; HLB40_30330 [QNR47887.1]; HLB40_02515 [QNR48397.1]; HLB40_14440 [QNR50668.1]; HLB40_04630 [QNR48791.1]; HLB40_25885 [QNR47052.1]; HLB40_25895 [QNR47054.1]; HLB40_02490 [QNR48392.1]; HLB40_30335 [QNR47888.1]; HLB40_30290 [QNR47879.1]; HLB40_30295 [QNR47880.1]; HLB40_30325 [QNR47886.1]; HLB40_25900 [QNR47055.1]; HLB40_02460 [QNR48386.1]
GT5 (1): HLB40_13870 (GlgA) [QNR50558.1]
GT9 (2): HLB40_02450 (WaaF) [QNR48384.1]; HLB40_02455 (WaaC) [QNR48385.1]
GT19 (1): HLB40_05800 (LpxB) [QNR50851.1]
GT28 (1): HLB40_24675 (MurG) [QNR46828.1]
GT30 (1): HLB40_02575 (WaaA) [QNR48407.1]
GT35 (1): HLB40_01895 [QNR48274.1]
GT51 (4): HLB40_25675 (MrcB) [QNR47012.1]; HLB40_28515 (MtgA) [QNR47545.1]; HLB40_03290 (PbpC) [QNR50837.1]; HLB40_02170 [QNR50829.1]
GT73 (1): HLB40_27630 (fragment) [QNR51008.1]
GT83 (1): HLB40_14645 (ArnT) [QNR50707.1]
GT104 (1): HLB40_21030 (EarP) [QNR50962.1]
GT119 (2): HLB40_24680 (FtsW) [QNR50988.1]; HLB40_26640 (RodA) [QNR51003.1]
GT121 (2): HLB40_02525 [QNR48398.1]; HLB40_14435 [QNR50667.1]
GTnc (3): HLB40_07975 (PseG) [QNR49437.1]; HLB40_16375 [QNR45275.1]; HLB40_02505 [QNR48395.1]
PL5 (1): HLB40_05005 [QNR48865.1]
PL7 (1): HLB40_28145 [QNR47475.1]
CE4 (1): HLB40_21630 (PuuE) [QNR46250.1]
CE4+GH153 (1): HLB40_00900 (PgaB) [QNR48087.1]
CE9 (1): HLB40_05275 (NagA) [QNR48917.1]
CE11 (1): HLB40_24645 [QNR46822.1]
AA10 (2): HLB40_10110 [QNR49839.1]; HLB40_16250 [QNR45250.1]
AA10+CBM73 (1): HLB40_25180 (GbpA) [QNR46921.1]
CBM48+GH13 (3): HLB40_13795 (GlgB) [QNR50544.1]; HLB40_13865 (TreZ) [QNR50557.1]; HLB40_13845 (GlgX) [QNR50553.1]
CBM50 (5): HLB40_14380 [QNR50657.1]; HLB40_01525 (LysM) [QNR48205.1]; HLB40_02725 [QNR48435.1]; HLB40_05885 [QNR49034.1]; HLB40_00110 [QNR47935.1]

This is Pseudomonas chlororaphis qlu-1.